A KEGG organism pathway
Organism: Aliarcobacter trophiarum (Prokaryotes > Bacteria > Campylobacterota > Aliarcobacter)
Genes are placed on KEGG's reference pathway by orthology. The organism may not use every step.

Genes:
- fliE (ATR_1641): flagellar proximal rod protein FliE [K02408]
- fliF (ATR_1658): flagellar inner membrane MS-ring protein FliF [K02409]
- fliG (ATR_1657): flagellar motor switch C-ring protein FliG [K02410]
- fliH (ATR_1656): flagellar export apparatus, cytoplasmic ATPase complex, FliH component [K02411]
- fliI (ATR_1635): flagellar export apparatus, cytoplasmic ATPase complex, FliI component [K02412; EC 7.4.2.8]
- fliL (ATR_0196): flagellar motor-associated protein FliL [K02415]
- fliM (ATR_0202): flagellar motor switch C-ring protein FliM [K02416]
- fliY (ATR_1648): flagellar motor switch C-ring protein FliY [K02417]
- fliN (ATR_1655): flagellar motor switch C-ring protein FliN [K02417]
- fliP (ATR_1293): flagellar export apparatus, transmembrane gate complex, FliP component [K02419]
- fliQ (ATR_0199): flagellar export apparatus, transmembrane gate complex, FliQ component [K02420]
- fliR (ATR_1638): flagellar export apparatus, transmembrane gate complex, FliR component [K02421]
- flhA (ATR_1633): flagellar export apparatus, transmembrane gate complex, FlhA component [K02400]
- flhB (ATR_1637): flagellar export apparatus, transmembrane gate complex, FlhB component [K02401]
- flgB (ATR_1659): flagellar proximal rod protein FlgB [K02387]
- flgC (ATR_1640): flagellar proximal rod protein FlgC [K02388]
- flgD (ATR_1654): flagellar hook assembly protein [K02389]
- flgE2 (ATR_1652): flagellar hook protein, epsilonproteobacterial variant [K02390]
- flgE (ATR_1653): flagellar hook protein [K02390]
- flgG (ATR_1660): flagellar distal rod protein FlgG [K02391]
- flgF (ATR_1663): flagellar distal rod protein FlgF [K02392]
- flgH (ATR_0194): flagellar outer membrane L-ring protein FlgH [K02393]
- flgI (ATR_0201): flagellar peptidoglycan-localized P-ring protein FlgI [K02394]
- ATR_1647: putative flagellar rod assembly protein FlgJ [K02395]
- flgK (ATR_0193): proximal flagellar hook-filament junction protein [K02396]
- flgL (ATR_1634): distal flagellar hook-filament junction protein [K02397]
- flaA (ATR_1807): flagellin [K02406]
- flaB (ATR_1808): flagellin [K02406]
- fliD (ATR_0192): flagellar filament cap protein [K02407]
- fliS (ATR_0191): flagellar chaperone FliS [K02422]
- motA (ATR_1589): flagellar motor stator protein [K02556]
- motB (ATR_1590): flagellar motor stator protein [K02557]
- rpoD (ATR_0827): RNA polymerase sigma70 factor [K03086]

Name of this pathway: Flagellar assembly - Aliarcobacter trophiarum
KEGG pathway atp02040
Class: Cellular Processes > Cell motility
